MapMan bin: Protein modification > glycosylation > N-linked glycosylation > complex N-glycan maturation > class-II glucosidase II heterodimer > subunit beta
Species: Spirodela polyrhiza
Database: MapMan bin assignment (MapMan store resource 545)
Identifier: 18.1.1.6.2.2
Parent bin: Protein modification > glycosylation > N-linked glycosylation > complex N-glycan maturation > class-II glucosidase II heterodimer

Genes assigned to this bin (1):
- spipo3g0014400
